Redox homeostasis > glutathione-based redox regulation > glutathione degradation > oxoprolinase
Cardamine hirsuta, MapMan bin assignment (PLAZA 5.0)

Identifier: 10.3.2.2
Parent bin: Redox homeostasis > glutathione-based redox regulation > glutathione degradation

Genes assigned to this bin (1):
- CARHR214920
